Lipoprotein biosynthesis (signal peptide cleavage) in Geotalea daltonii FRC-32

Class: Protein modification. Proteins placed by automatic annotation (unreviewed entries).

Other members. Genes: lspA (Geob_0391, B9LZ28)
